One subsystem of EMBL GEMs Saccharibacillus kuerlensis DSM 22868, a genome-scale metabolic model of Saccharibacillus kuerlensis DSM 22868: 4 reactions and 2 genes.
The model file names no subsystems; reactions are grouped by the subsystem or pathway that their identifiers have in BiGG, VMH, KEGG or MetaCyc, so a group may be only a fragment of its pathway.

1. Fatty acid biosynthesis (n-C10:0)
   Acetoacetyl-ACP + 11 H+ + 3 Malonyl-[acyl-carrier protein] + 8 Nicotinamide adenine dinucleotide phosphate - reduced → 3 Acyl carrier protein + 3 CO2 + Decanoyl-ACP (n-C10:0ACP) + 4 H2O + 8 Nicotinamide adenine dinucleotide phosphate  (cytosol)

2. B-ketoacyl synthetase (octadecanoate), EC 2.3.1.41
   Acetyl-CoA + 23 H+ + 8 Malonyl-CoA + 16 Nicotinamide adenine dinucleotide phosphate - reduced → 8 CO2 + 9 Coenzyme A + 7 H2O + 16 Nicotinamide adenine dinucleotide phosphate + Octadecanoate (n-C18:0)  (cytosol)
   Genes: WP_018975069.1 and WP_018975073.1

3. B-ketoacyl synthetase (n-C18:1)
   Acetyl-CoA + 22 H+ + 8 Malonyl-CoA + 15 Nicotinamide adenine dinucleotide phosphate - reduced → 8 CO2 + 9 Coenzyme A + 7 H2O + 15 Nicotinamide adenine dinucleotide phosphate + Octadecenoate (n-C18:1)  (cytosol)
   Genes: WP_018975069.1 and WP_018975073.1

4. B-ketoacyl synthetase (n-C16:1)
   Acetyl-CoA + 19 H+ + 7 Malonyl-CoA + 13 Nicotinamide adenine dinucleotide phosphate - reduced → 7 CO2 + 8 Coenzyme A + 6 H2O + Hexadecenoate (n-C16:1) + 13 Nicotinamide adenine dinucleotide phosphate  (cytosol)
   Genes: WP_018975069.1 and WP_018975073.1

Subsystem: Fatty acid synthesis